One subsystem of Minicystis-rosea (paromita98/RECONSTRUCTION-OF-GENOME-SCALE-METABOLIC-MODEL), a genome-scale metabolic model of Minicystis rosea: 23 reactions and 13 genes.

- NAD + L-Malate => CO2 + Pyruvate + NADH in the cytosol. (S)-malate:NAD+ oxidoreductase (decarboxylating) (EC 1.1.1.38), encoded by NZ_CP016211_1_1560809_1559178 or NZ_CP016211_1_6827924_6826278.
- Pyruvate + H2O + ATP => 3 H+ + Phosphate + AMP + Phosphoenolpyruvate in the cytosol. ATP:pyruvate,water phosphotransferase (EC 2.7.9.2), no gene assigned.
- ATP + Oxaloacetate <=> CO2 + ADP + Phosphoenolpyruvate in the cytosol. ATP:oxaloacetate carboxy-lyase (transphosphorylating;phosphoenolpyruvate-forming) (EC 4.1.1.49), no gene assigned.
- 2-Phospho-D-glycerate <=> H2O + Phosphoenolpyruvate in the cytosol. 2-phospho-D-glycerate hydro-lyase (phosphoenolpyruvate-forming) (EC 4.2.1.11), encoded by NZ_CP016211_1_12162147_12163412.
- NADP + L-Malate => CO2 + Pyruvate + NADPH in the cytosol. (S)-Malate:NADP+ oxidoreductase(oxaloacetate-decarboxylating) (EC 1.1.1.40), encoded by NZ_CP016211_1_12490814_12491818.
- NAD + L-Malate <=> H+ + NADH + Oxaloacetate in the cytosol. (S)-malate:NAD+ oxidoreductase (EC 1.1.1.37), encoded by NZ_CP016211_1_13139502_13138576.
- H+ + Oxaloacetate => CO2 + Pyruvate in the cytosol. oxaloacetate carboxy-lyase (pyruvate-forming) (EC 1.1.1.38), encoded by NZ_CP016211_1_12490814_12491818 or NZ_CP016211_1_1560809_1559178 or NZ_CP016211_1_6827924_6826278.
- H2O + D-fructose-1,6-bisphosphate => Phosphate + D-fructose-6-phosphate in the cytosol. D-Fructose-1,6-bisphosphate 1-phosphohydrolase (EC 3.1.3.11), encoded by NZ_CP016211_1_13968167_13969147.
- D-glucose-6-phosphate <=> D-fructose-6-phosphate in the cytosol. D-glucose-6-phosphate aldose-ketose-isomerase (EC 5.3.1.9), encoded by NZ_CP016211_1_420588_422153.
- beta-D-Glucose 6-phosphate <=> D-fructose-6-phosphate in the cytosol. beta-D-Glucose 6-phosphate ketol-isomerase (EC 5.3.1.9), encoded by NZ_CP016211_1_420588_422153.
- D-fructose-1,6-bisphosphate <=> Glycerone-phosphate + Glyceraldehyde3-phosphate in the cytosol. D-fructose-1,6-bisphosphate D-glyceraldehyde-3-phosphate-lyase (glycerone-phosphate-forming) (EC 4.1.2.13, 4.1.2.7), no gene assigned.
- Glyceraldehyde3-phosphate <=> Glycerone-phosphate in the cytosol. D-glyceraldehyde-3-phosphate aldose-ketose-isomerase (EC 5.3.1.1), encoded by NZ_CP016211_1_5017400_5016648 or NZ_CP016211_1_8637479_8638228.
- Sedoheptulose 1,7-bisphosphate <=> Glycerone-phosphate + D-Erythrose4-phosphate in the cytosol. Sedoheptulose 1,7-bisphosphate D-glyceraldehyde-3-phosphate-lyase (EC 4.1.2.13, 4.1.2.7), no gene assigned.
- D-fructose-1-phosphate <=> Glycerone-phosphate + D-Glyceraldehyde in the cytosol. D-Fructose 1-phosphate D-glyceraldehyde-3-phosphate-lyase (EC 4.1.2.13, 4.1.2.7), no gene assigned.
- 1,6-di-O-phosphonato-beta-D-fructofuranose <=> Glycerone-phosphate + Glyceraldehyde3-phosphate in the cytosol. beta-D-fructose-1,6-bisphosphate D-glyceraldehyde-3-phosphate-lyase (glycerone-phosphate-forming) (EC 4.1.2.13, 4.1.2.7), no gene assigned.
- Phosphate + NAD + Glyceraldehyde3-phosphate <=> H+ + NADH + 1,3-Bisphospho-D-glycerate in the cytosol. D-Glyceraldehyde-3-phosphate:NAD+ oxidoreductase(phosphorylating) (EC 1.2.1.12), encoded by NZ_CP016211_1_8635201_8636202.
- 3-Phosphoglycerate + ATP <=> ADP + 1,3-Bisphospho-D-glycerate in the cytosol. ATP:3-phospho-D-glycerate 1-phosphotransferase (EC 2.7.2.3), encoded by NZ_CP016211_1_8636286_8637449.
- 2-Phospho-D-glycerate <=> 3-Phosphoglycerate in the cytosol. 2-Phospho-D-glycerate 2,3-phosphomutase (EC 5.4.2.11, 3.1.3.13), encoded by NZ_CP016211_1_3157347_3156610 or NZ_CP016211_1_8101560_8099986.
- D-glucose-6-phosphate <=> beta-D-Glucose 6-phosphate in the cytosol. alpha-D-Glucose 6-phosphate ketol-isomerase (EC 5.3.1.9), encoded by NZ_CP016211_1_420588_422153.
- 3-Phospho-D-erythronate <=> H2O + Phosphoenol-4-deoxy-3-tetrulosonate in the cytosol. 3-Phospho-D-erythronate hydro-lyase (EC 4.2.1.11), encoded by NZ_CP016211_1_12162147_12163412.
- 6-O-phosphonato-alpha-D-glucopyranose <=> 6-O-phosphonato-beta-D-fructofuranose in the cytosol. alpha-D-Glucose 6-phosphate ketol-isomerase (EC 5.3.1.9), encoded by NZ_CP016211_1_420588_422153.
- H2O + 1,6-di-O-phosphonato-beta-D-fructofuranose => Phosphate + 6-O-phosphonato-beta-D-fructofuranose in the cytosol. beta-D-Fructose 1,6-bisphosphate 1-phosphohydrolase (EC 3.1.3.11), encoded by NZ_CP016211_1_13968167_13969147.
- H2O + 1,6-di-O-phosphonato-beta-D-fructofuranose => Phosphate + D-fructose-6-phosphate in the cytosol. Fructose-bisphosphatase (EC 3.1.3.11), encoded by NZ_CP016211_1_13968167_13969147.

Subsystem: gluconeogenesis I